L-arginine degradation via ADI pathway in Jiella pacifica

Class: Amino-acid degradation. Proteins placed by automatic annotation (unreviewed entries).

Sub-pathway: carbamoyl phosphate from L-arginine
Step 1 of 2: arginine deiminase (EC 3.5.3.6). Genes: arcA (GTK09_22085, A0A6N9T759)
  L-arginine + H2O = L-citrulline + NH4(+) [RHEA:19597]
